Peptidyl-diphthamide biosynthesis in Halogeometricum borinquense DSM 11551

Class: Protein modification. Proteins placed by automatic annotation (unreviewed entries).

Member: diphthine synthase (EC 2.1.1.98). Genes: dphB (Hbor_23080, E4NQS1)
  2-[(3S)-amino-3-carboxypropyl]-L-histidyl-[translation elongation factor 2] + 3 S-adenosyl-L-methionine = diphthine-[translation elongation factor 2] + 3 S-adenosyl-L-homocysteine + 3 H(+) [RHEA:36415]
Member: 2-(3-amino-3-carboxypropyl)histidine synthase (EC 2.5.1.108). Genes: Hbor_15900 (E4NL08)
  L-histidyl-[translation elongation factor 2] + S-adenosyl-L-methionine = 2-[(3S)-amino-3-carboxypropyl]-L-histidyl-[translation elongation factor 2] + S-methyl-5'-thioadenosine + H(+) [RHEA:36783]
